MapMan bin: Multi-process regulation > calcium-dependent signalling > SnRK2-interacting calcium sensor activities > SRC2-clade calcium sensor
Species: Cenchrus purpureus
Database: MapMan bin assignment (PLAZA 5.0)
Identifier: 27.7.3.4
Parent bin: Multi-process regulation > calcium-dependent signalling > SnRK2-interacting calcium sensor activities

Genes assigned to this bin (10):
- GWHGAORA011891
- GWHGAORA011892
- GWHGAORA011916
- GWHGAORA011917
- GWHGAORA011918
- GWHGAORA027887
- GWHGAORA036859
- GWHGAORA036860
- GWHGAORA048067
- GWHGAORA056311
